Organism: Glycine max
Source: MapMan bin assignment (MapMan store resource 533)

Genes assigned to this bin (1):
- LOC100817794 (pentatricopeptide repeat-containing protein At2g02980, chloroplastic)

MapMan bin: RNA processing > organelle machinery > RNA modification > C-to-U RNA editing > PPR-type RNA editing factor activities > RNA editing factor (OTP85)
Identifier: 16.6.2.2.4.50
Parent bin: RNA processing > organelle machinery > RNA modification > C-to-U RNA editing > PPR-type RNA editing factor activities
